L-tryptophan biosynthesis in Sinorhizobium medicae WSM419

Class: Amino-acid biosynthesis. Proteins placed by automatic annotation (unreviewed entries).

Sub-pathway: L-tryptophan from chorismate
Step 1 of 5: anthranilate synthase (EC 4.1.3.27). Genes: Smed_2295 (A6UBU7)
  chorismate + L-glutamine = anthranilate + pyruvate + L-glutamate + H(+) [RHEA:21732]
Step 3 of 5: phosphoribosylanthranilate isomerase (EC 5.3.1.24). Genes: trpF (Smed_4019, A6UGP7)
  N-(5-phospho-beta-D-ribosyl)anthranilate = 1-(2-carboxyphenylamino)-1-deoxy-D-ribulose 5-phosphate [RHEA:21540]
